# Cell wall organisation > cutin and suberin > biosynthesis regulation > transcription factor (SHN)

Organism: Brachypodium distachyon
Source: MapMan bin assignment (PLAZA 5.0)

Genes assigned to this bin (2):
- LOC100840291 (ethylene-responsive transcription factor WIN1)
- LOC100837885 (ethylene-responsive transcription factor WIN1)

Identifier: 21.9.3.1
Parent bin: Cell wall organisation > cutin and suberin > biosynthesis regulation
